MapMan bin: Coenzyme metabolism > iron-sulfur cluster assembly machinery > mitochondrial ISC system > assembly phase > scaffold protein (ISU)
Species: Dioscorea dumetorum
Database: MapMan bin assignment (PLAZA 5.0)
Identifier: 7.11.2.1.2
Parent bin: Coenzyme metabolism > iron-sulfur cluster assembly machinery > mitochondrial ISC system > assembly phase

Genes assigned to this bin (4):
- DDU756G0013
- DDU613G0232
- DDU800G0008
- DDU027G0038
